7,8-dihydroneopterin triphosphate biosynthesis in Thermosinus carboxydivorans Nor1

Class: Cofactor biosynthesis. Proteins placed by automatic annotation (unreviewed entries).

Sub-pathway: 7,8-dihydroneopterin triphosphate from GTP
Step 1 of 1: GTP cyclohydrolase I (EC 3.5.4.16). Genes: folE2 (TcarDRAFT_1528, A1HPY7)
  GTP + H2O = 7,8-dihydroneopterin 3'-triphosphate + formate + H(+) [RHEA:17473]
